MapMan bin: Protein modification > glycosylation
Species: Daucus carota
Database: MapMan bin assignment (PLAZA 5.0)
Identifier: 18.1
Parent bin: Protein modification
Child terms with annotated genes: Protein modification > glycosylation > N-linked glycosylation (62); Protein modification > glycosylation > O-linked glycosylation (21); Protein modification > glycosylation > C-linked glycosylation (2)

Protein modification > glycosylation > N-linked glycosylation (62):
- DCAR_029577
- DCAR_022108
- DCAR_028666
- DCAR_030174
- DCAR_020539
- DCAR_011111
- DCAR_011694
- DCAR_028162
- DCAR_006431
- DCAR_016970
- DCAR_006106
- DCAR_029059
- DCAR_024701
- DCAR_015424
- DCAR_017221
- DCAR_001073
- DCAR_011189
- DCAR_008416
- DCAR_019244
- DCAR_001074
- DCAR_031191
- DCAR_013161
- DCAR_022619
- DCAR_015734
- DCAR_008222
- DCAR_027416
- DCAR_015723
- DCAR_015735
- DCAR_030877
- DCAR_011531
- DCAR_022021
- DCAR_016633
- DCAR_013937
- DCAR_011426
- DCAR_024818
- DCAR_007786
- DCAR_003678
- DCAR_023905
- DCAR_007902
- DCAR_003492
- DCAR_003945
- DCAR_019683
- DCAR_013996
- DCAR_026076
- DCAR_016083
- DCAR_013152
- DCAR_018954
- DCAR_004281
- DCAR_025917
- DCAR_028995
- DCAR_022106
- DCAR_015228
- DCAR_025030
- DCAR_031016
- DCAR_000921
- DCAR_009449
- DCAR_029492
- DCAR_014847
- DCAR_002814
- DCAR_023822
- DCAR_026468
- DCAR_011094

Protein modification > glycosylation > O-linked glycosylation (21):
- DCAR_008674
- DCAR_006860
- DCAR_012896
- DCAR_021546
- DCAR_026089
- DCAR_026581
- DCAR_000414
- DCAR_004534
- DCAR_007869
- DCAR_024498
- DCAR_001548
- DCAR_003796
- DCAR_003882
- DCAR_026670
- DCAR_003636
- DCAR_021545
- DCAR_012747
- DCAR_002101
- DCAR_003009
- DCAR_003252
- DCAR_006201

Protein modification > glycosylation > C-linked glycosylation (2):
- DCAR_021666
- DCAR_025404
